Organism: Sulfurovum riftiae. Proteins placed by automatic annotation (unreviewed entries).

Member: molybdopterin synthase (EC 2.8.1.12). Genes: AS592_08815 (A0A151CHD1)
  2 [molybdopterin-synthase sulfur-carrier protein]-C-terminal-Gly-aminoethanethioate + cyclic pyranopterin phosphate + H2O = molybdopterin + 2 [molybdopterin-synthase sulfur-carrier protein]-C-terminal Gly-Gly + 2 H(+) [RHEA:26333]
Member: molybdopterin adenylyltransferase (EC 2.7.7.75). Genes: AS592_03070 (A0A151CE05)
  molybdopterin + ATP + H(+) = adenylyl-molybdopterin + diphosphate [RHEA:31331]
Member: molybdopterin molybdotransferase (EC 2.10.1.1). Genes: AS592_08245 (A0A151CH33), AS592_08810 (A0A151CHA0), AS592_11230 (A0A151CJD5)
  adenylyl-molybdopterin + molybdate = Mo-molybdopterin + AMP + H(+) [RHEA:35047]
Member: GTP 3',8-cyclase (EC 4.1.99.22). Genes: moaA (AS592_08275, A0A151CHT3)
  GTP + AH2 + S-adenosyl-L-methionine = (8S)-3',8-cyclo-7,8-dihydroguanosine 5'-triphosphate + 5'-deoxyadenosine + L-methionine + A + H(+) [RHEA:49576]
Member: cyclic pyranopterin monophosphate synthase (EC 4.6.1.17). Genes: moaC (AS592_09095, A0A151CHZ9)
  (8S)-3',8-cyclo-7,8-dihydroguanosine 5'-triphosphate = cyclic pyranopterin phosphate + diphosphate [RHEA:49580]

Pathway: molybdopterin biosynthesis (cofactor biosynthesis) in Sulfurovum riftiae.
